Hypusinylation

Organism: Drosophila melanogaster
Source: Reactome R-DME-204626; GO: peptidyl-hypusine biosynthetic process (GO:0008612)

Inferred computationally, by protein orthology, from the curated human pathway; names of forms and residue numbers follow that pathway's proteins.

Part of: Gamma carboxylation, hypusinylation, hydroxylation, and arylsulfatase activation

References, PMID: 16452303

Steps, following the curated links (steps without a link are placed after those that make their inputs):

(1) EIF5A(Dhp) + 1,3-diaminopropane <=> EIF5A + spermidine
Inputs: 1,3-diaminopropane + eEF5 {L-deoxyhypusine at 50} + NADH + H+
Outputs: eEF5 + NAD + SPM
Location: cytosol
Enzyme or catalyst: DHPS tetramer, deoxyhypusine synthase activity (EC 2.5.1.46)
Where:
  1,3-diaminopropane = trimethylenediamine
  SPM = spermidine(3+)
  DHPS tetramer = complex of 4 DHPS
References, PMID: 16452303, 12788913

(2) EIF5A + spermidine <=> EIF5A(Dhp) + 1,3-diaminopropane
Inputs: eEF5 + NAD + SPM
Outputs: 1,3-diaminopropane + eEF5 {L-deoxyhypusine at 50} + NADH + H+
Location: cytosol
Enzyme or catalyst: DHPS tetramer, deoxyhypusine synthase activity (EC 2.5.1.46)
References, PMID: 7673224, 9188485, 14622290, 16452303
Followed by: step 3

(3) EIF5A(Dhp) + O2 => EIF5A(Hyp)
Inputs: O2 + NADH + eEF5 {L-deoxyhypusine at 50} + H+
Outputs: NAD + Hyp-K50-EIF5A2 (eEF5) + H2O
Location: cytosol
Enzyme or catalyst: DOHH:Fe++, deoxyhypusine monooxygenase activity (EC 1.14.99.29)
Where:
  Hyp-K50-EIF5A2 (eEF5): with hypusine at 50
  DOHH:Fe++ = complex of DOHH (nero), 2 Fe2+
References, PMID: 17213197, 14622290, 16533814

Genes (3): Dhps, eEF5, nero